Organism: Slackia heliotrinireducens DSM 20476. Proteins placed by automatic annotation (unreviewed entries).

Sub-pathway: L-serine from 3-phospho-D-glycerate
Step 2 of 3: phosphoserine transaminase (EC 2.6.1.52). Genes: serC (Shel_28230, C7N477)
  O-phospho-L-serine + 2-oxoglutarate = 3-phosphooxypyruvate + L-glutamate [RHEA:14329]
  4-(phosphooxy)-L-threonine + 2-oxoglutarate = (R)-3-hydroxy-2-oxo-4-phosphooxybutanoate + L-glutamate [RHEA:16573]

Pathway: L-serine biosynthesis (amino-acid biosynthesis) in Slackia heliotrinireducens DSM 20476.
